Trehalose biosynthesis in Ramlibacter tataouinensis

Class: Glycan biosynthesis. Proteins placed by automatic annotation (unreviewed entries).

Member: alpha,alpha-trehalose-phosphate synthase (UDP-forming) (EC 2.4.1.15). Genes: UC35_09325 (A0A127JSZ8)
  D-glucose 6-phosphate + UDP-alpha-D-glucose = alpha,alpha-trehalose 6-phosphate + UDP + H(+) [RHEA:18889]
Member: trehalose-phosphatase (EC 3.1.3.12). Genes: UC35_09315 (A0A127JZQ1)
  alpha,alpha-trehalose 6-phosphate + H2O = alpha,alpha-trehalose + phosphate [RHEA:23420]
